# OB02G21340 targets

Organism: Oryza brachyantha
Source: PlantRegMap
Method: promoter motif matches that lie in conserved elements or pass the FunTFBS conservation filter

Targets with a functional binding site (FunTFBS) (31):
OB08G30210, OB03G40860, OB10G24560, OB03G12730, OB06G26920, OB01G49070, OB09G19390, OB04G30740, OB02G17630, OB03G36790, OB05G15580, OB04G32800, OB02G22620, OB02G31290, OB03G17730, OB05G24200, OB06G20000, OB08G11260, OB05G12370, OB11G17620, OB01G13650, OB05G15590, OB05G21750, OB03G28500, OB01G27250,
OB04G24940, OB05G12880, OB03G43130, OB01G54910, OB06G23720, OB03G40850

Targets with a motif in a conserved element (150):
OB11G19520, OB02G27340, OB10G25550, OB08G10120, OB01G26340, OB02G18520, OB09G17170, OB11G10180, OB11G15430, OB10G26400, OB05G26430, OB01G35540, OB01G24060, OB02G41320, OB04G23560, OB05G31720, OB03G23850, OB01G33860, OB04G24580, OB10G20630, OB11G15950, OB03G23640, OB04G22210, OB04G27130, OB02G17090,
OB01G22870, OB08G19430, OB03G44440, OB03G34940, OB11G12750, OB03G15290, OB08G25150, OB04G22880, OB04G25360, OB06G14720, OB03G20250, OB07G24950, OB05G33170, OB05G12990, OB01G47110, OB01G33930, OB06G12380, OB05G35630, OB05G17830, OB08G19250, OB08G10190, OB05G15380, OB08G18610, OB03G34220, OB02G36340,
OB0128G10040, OB05G27550, OB05G30370, OB03G15280, OB03G46720, OB05G33440, OB05G20310, OB02G44810, OB01G30550, OB01G32430, OB01G48030, OB02G44590, OB09G21590, OB06G14080, OB07G22010, OB01G40470, OB03G39900, OB03G43340, OB04G22710, OB03G11530, OB01G44740, OB02G30150, OB03G41630, OB04G30690, OB02G24110,
OB04G35330, OB03G19630, OB07G22110, OB09G19780, OB06G27530, OB08G10880, OB08G29590, OB01G45390, OB03G21300, OB06G20990, OB01G37120, OB05G21510, OB03G42000, OB04G36290, OB09G18940, OB04G26650, OB09G17160, OB01G41970, OB07G17750, OB06G25730, OB06G17710, OB03G24140, OB02G38010, OB03G40340, OB03G29150,
OB01G40480, OB01G29150, OB03G17120, OB01G44530, OB09G26240, OB02G35080, OB08G30320, OB08G28140, OB08G27300, OB01G34140, OB04G25460, OB01G13680, OB01G41320, OB02G15080, OB07G23410, OB04G19230, OB02G17080, OB03G16710, OB10G23800, OB04G21610, OB09G20240, OB02G44800, OB07G12420, OB03G19560, OB09G15670,
OB04G26640, OB04G26260, OB02G42270, OB03G19610, OB03G23860, OB01G37390, OB05G34400, OB05G32250, OB07G13840, OB04G30040, OB01G18120, OB06G17880, OB04G23120, OB09G15230, EPlOBRG00000002090, OB02G36420, OB08G30470, OB08G27310, OB03G15780, OB02G32270, OB06G31700, OB05G18480, OB02G10040, OB01G28680, OB08G12250
